Organism: Paracoccus seriniphilus. Proteins placed by automatic annotation (unreviewed entries).

Sub-pathway: heme O from protoheme
Step 1 of 1: heme o synthase (EC 2.5.1.141). Genes: ctaB (SAMN05444959_1107, A0A239PYT2)
  heme b + (2E,6E)-farnesyl diphosphate + H2O = Fe(II)-heme o + diphosphate [RHEA:28070]

Pathway: heme O biosynthesis (porphyrin-containing compound metabolism) in Paracoccus seriniphilus.
